Organism: Saccharothrix violaceirubra. Proteins placed by automatic annotation (unreviewed entries).

Sub-pathway: S-adenosyl-L-methionine from L-methionine
Step 1 of 1: methionine adenosyltransferase (EC 2.5.1.6). Genes: metK (F4559_001966, A0A7W7WV63)
  L-methionine + ATP + H2O = S-adenosyl-L-methionine + phosphate + diphosphate [RHEA:21080]

Pathway: S-adenosyl-L-methionine biosynthesis (amino-acid biosynthesis) in Saccharothrix violaceirubra.
